Tetrahydrofolate interconversion in Syrrhaptes paradoxus

Class: One-carbon metabolism. Proteins placed by automatic annotation (unreviewed entries).

Member: glycine hydroxymethyltransferase (EC 2.1.2.1). Genes: Shmt1 (SYRPAR_R11476, A0A7L3B7L6)
  (6R)-5,10-methylene-5,6,7,8-tetrahydrofolate + glycine + H2O = (6S)-5,6,7,8-tetrahydrofolate + L-serine [RHEA:15481]
Member: methylenetetrahydrofolate reductase (NADPH) (EC 1.5.1.53); methylenetetrahydrofolate reductase [NAD(P)H] (EC 1.5.1.20). Genes: Mthfr (SYRPAR_R01394, A0A7L3B0F9)
  (6S)-5-methyl-5,6,7,8-tetrahydrofolate + NADP(+) = (6R)-5,10-methylene-5,6,7,8-tetrahydrofolate + NADPH + H(+) [RHEA:19817]
Member: methenyltetrahydrofolate cyclohydrolase (EC 3.5.4.9); formate--tetrahydrofolate ligase (EC 6.3.4.3). Genes: Mthfd1 (SYRPAR_R11352, A0A7L3ANP4)
  (6R)-5,10-methenyltetrahydrofolate + H2O = (6R)-10-formyltetrahydrofolate + H(+) [RHEA:23700]
  (6S)-5,6,7,8-tetrahydrofolate + formate + ATP = (6R)-10-formyltetrahydrofolate + ADP + phosphate [RHEA:20221]
Other members. Genes: Mthfd1l (SYRPAR_R06362, A0A7L3B7B2), Shmt2 (SYRPAR_R01111, A0A7L3BDZ6)
